One subsystem of Path2Models BMID000000142742, a genome-scale metabolic model of Candidatus Uzinura diaspidicola str. ASNER: 9 reactions and 13 genes.
The model assigns no subsystems; reactions are grouped by the KEGG pathway of their KEGG reaction, so a group may be only a fragment of its pathway. Arrows are two-way because the pipeline did not curate directions.

reaction | equation | compartment | EC | gene rule | PMID
2-phospho-D-glycerate hydro-lyase (phosphoenolpyruvate-forming) | H2O + phosphoenolpyruvate <=> 2-phospho-D-glycerate | intracellular | 4.2.1.11 | ASNER_178 | -
D-glyceraldehyde-3-phosphate:NAD+ oxidoreductase (phosphorylating) | H(+) + NADH(2-) + 3-phosphonato-D-glyceroyl phosphate(4-) <=> D-glyceraldehyde 3-phosphate + NAD(+) + phosphate | intracellular | 1.2.1.12, 1.2.1.13, 1.2.1.59 | ASNER_224 | -
D-glyceraldehyde-3-phosphate:NADP+ oxidoreductase (phosphorylating) | H(+) + 3-phosphonato-D-glyceroyl phosphate(4-) + NADPH <=> NADP(+) + D-glyceraldehyde 3-phosphate + phosphate | intracellular | 1.2.1.13, 1.2.1.59 | ASNER_224 | -
enzyme N6-(dihydrolipoyl)lysine:NAD+ oxidoreductase | H(+) + NADH(2-) + Enzyme N6-(lipoyl)lysine <=> dihydrolipoylprotein + NAD(+) | intracellular | 1.8.1.4 | ASNER_060 or ASNER_122 or ASNER_059 or ASNER_084 or ASNER_248 or ASNER_249 or ASNER_127 or ASNER_128 or ASNER_204 | -
acetyl-CoA:enzyme N6-(dihydrolipoyl)lysine S-acetyltransferase | dihydrolipoylprotein + acetyl-CoA(4-) <=> CoA + [Dihydrolipoyllysine-residue acetyltransferase] S-acetyldihydrolipoyllysine | intracellular | 2.3.1.12 | ASNER_128 or ASNER_060 or ASNER_122 or ASNER_127 or ASNER_204 | -
R03270 | H(+) + [Dihydrolipoyllysine-residue acetyltransferase] S-acetyldihydrolipoyllysine + Thiamine diphosphate <=> 2-Hydroxyethyl-ThPP + Enzyme N6-(lipoyl)lysine | intracellular | 1.2.4.1 | ASNER_127 or ASNER_204 or ASNER_060 or ASNER_122 or ASNER_128 | -
pyruvate:thiamin diphosphate acetaldehydetransferase (decarboxylating) | H(+) + H(+) + pyruvate + Thiamine diphosphate <=> CO(2) + 2-Hydroxyethyl-ThPP | intracellular | 1.2.4.1, 2.2.1.6, 4.1.1.1 | ASNER_127 or ASNER_204 or ASNER_240 or ASNER_060 or ASNER_122 or ASNER_128 | -
pyruvate:ferredoxin 2-oxidoreductase (CoA-acetylating) | H(+) + CO(2) + reduced ferredoxin + acetyl-CoA(4-) <=> CoA + oxidized ferredoxin + pyruvate | intracellular | 1.2.7.-, 1.2.7.1 | ASNER_060 or ASNER_122 or ASNER_127 or ASNER_128 or ASNER_204 | -
ATP:3-phospho-D-glycerate 1-phosphotransferase | 3-phosphonato-D-glyceroyl phosphate(4-) + ADP <=> 3-phospho-D-glycerate + ATP | intracellular | 2.7.2.3 | ASNER_067 | -

Genes: ASNER_127, ASNER_204, ASNER_240, ASNER_060, ASNER_122, ASNER_128, ASNER_178, ASNER_224, ASNER_059, ASNER_084, ASNER_248, ASNER_249, ASNER_067

Subsystem: Glycolysis / Gluconeogenesis